Starch and sucrose metabolism - Planktothrix pseudagardhii
KEGG pathway ppsu00500
Organism: Planktothrix pseudagardhii (Prokaryotes > Bacteria > Cyanobacteriota > Planktothrix)
Projected from a reference pathway through KEGG orthologs, so not all of it need apply to this organism.
Class: Metabolism > Carbohydrate metabolism

[Trehalose biosynthesis, D-glucose-1P => trehalose (module M00565, complete in this genome)]
1. D-Glucose 1-phosphate => ADP-glucose. ATP + D-Glucose 1-phosphate <=> Diphosphate + ADP-glucose (R00948, EC 2.7.7.27). Catalysed by glucose-1-phosphate adenylyltransferase: glgC (NO713_03445).
2. ADP-glucose => Amylose. ADP-glucose + Amylose <=> ADP + Amylose (R02421, EC 2.4.1.21). Catalysed by starch synthase: glgA1 (NO713_04917), glgA1 (NO713_00663).
3. Amylose <=> Starch (R02110, EC 2.4.1.18). Catalysed by 1,4-alpha-glucan branching enzyme: glgB (NO713_04165), treZ (NO713_05704); 1,4-alpha-glucan branching enzyme: NO713_05251.
4. Starch => Maltodextrin. Starch + n H2O <=> (n+1) Maltodextrin (R11261, EC 3.2.1.68). Catalysed by isoamylase: glgX (NO713_04197), glgX (NO713_03199).
5. Maltodextrin <=> 1-alpha-D-[(1->4)-alpha-D-Glucosyl](n-1)-alpha-D-glucopyranoside (R01824, EC 5.4.99.15). Catalysed by (1->4)-alpha-D-glucan 1-alpha-D-glucosylmutase: treY (NO713_03851).
6. 1-alpha-D-[(1->4)-alpha-D-Glucosyl](n-1)-alpha-D-glucopyranoside => alpha,alpha-Trehalose. 1-alpha-D-[(1->4)-alpha-D-Glucosyl](n-1)-alpha-D-glucopyranoside + H2O <=> alpha,alpha-Trehalose + Maltodextrin (R11256, EC 3.2.1.141). Catalysed by maltooligosyltrehalose trehalohydrolase: treZ (NO713_03838).

[Glycogen degradation, glycogen => glucose-6P (module M00855, partly present)]
1. Starch => D-Glucose 1-phosphate. Starch + Orthophosphate <=> Amylose + D-Glucose 1-phosphate (R02111, EC 2.4.1.1). Catalysed by glycogen phosphorylase: glgP (NO713_00539), glgP (NO713_01180); 4-alpha-glucanotransferase: malQ (NO713_04543), malQ (NO713_02571).
2. D-Glucose 1-phosphate <=> D-Glucose 6-phosphate (R08639, EC 5.4.2.2). Catalysed by phosphoglucomutase: pgm (NO713_05088).

[Further reactions]
  D-Glucose => D-Glucose 6-phosphate. ATP + D-Glucose <=> ADP + D-Glucose 6-phosphate (R00299, EC 2.7.1.2). Catalysed by glucokinase: glk (NO713_02790); glucokinase: xylR (NO713_02321).
  D-Glucose 6-phosphate <=> D-Fructose 6-phosphate (R00771, EC 5.3.1.9). Catalysed by glucose-6-phosphate isomerase: pgi (NO713_04965).
  Cellobiose => D-Glucose. Cellobiose + H2O <=> 2 D-Glucose (R00306, EC 3.2.1.21). Catalysed by beta-glucosidase: cht60 (NO713_04002); beta-glucosidase: bglB (NO713_01660).
  Cellodextrin => Cellobiose + D-Glucose. Cellodextrin + (n-2) H2O <=> (n-2) D-Glucose + Cellobiose (R02887, EC 3.2.1.21). Catalysed by beta-glucosidase: cht60; beta-glucosidase: bglB.
  Starch <=> Dextrin + Maltose (R02112, EC 3.2.1.1, 3.2.1.133). Catalysed by alpha-amylase: amyS (NO713_01767); cyclomaltodextrinase / maltogenic alpha-amylase / neopullulanase: tvaII (NO713_03442); maltose alpha-D-glucosyltransferase / alpha-amylase: treS (NO713_03855).
  Maltose => D-Glucose. Maltose + H2O <=> 2 D-Glucose (R00028, EC 3.2.1.20). Catalysed by alpha-glucosidase: NO713_00510, NO713_03499.
  Maltose <=> alpha,alpha-Trehalose (R01557, EC 5.4.99.16). Catalysed by maltose alpha-D-glucosyltransferase / alpha-amylase: treS.
  Maltose => D-Glucose + Amylose. Amylose + n D-Glucose <=> n Maltose (R05196, EC 2.4.1.25). Catalysed by 4-alpha-glucanotransferase: malQ.
  Starch <=> Cyclomaltodextrin (R11260, EC 2.4.1.19). Catalysed by cyclomaltodextrin glucanotransferase: amyM (NO713_04281).
  Cyclomaltodextrin => Maltodextrin. Cyclomaltodextrin + H2O <=> Maltodextrin (R03122, EC 3.2.1.54). Catalysed by cyclomaltodextrinase / maltogenic alpha-amylase / neopullulanase: tvaII.
  Maltodextrin => Maltose. Maltodextrin + H2O <=> Maltose (R11262, EC 3.2.1.1, 3.2.1.133). Catalysed by alpha-amylase: amyS; cyclomaltodextrinase / maltogenic alpha-amylase / neopullulanase: tvaII; maltose alpha-D-glucosyltransferase / alpha-amylase: treS.
  Sucrose => D-Glucose + D-Fructose. Sucrose + H2O <=> D-Fructose + D-Glucose (R00801, EC 3.2.1.20). Catalysed by alpha-glucosidase: NO713_00510, NO713_03499.
  D-Fructose => D-Fructose 6-phosphate. ATP + D-Fructose <=> ADP + D-Fructose 6-phosphate (R00760, EC 2.7.1.4). Catalysed by fructokinase: NO713_00571.
  beta-D-Glucoside => D-Glucose. beta-D-Glucoside + H2O <=> D-Glucose + ROH (R03527, EC 3.2.1.21). Catalysed by beta-glucosidase: cht60; beta-glucosidase: bglB.

[Compounds on the reference map, across all species]
UDP-glucose; D-Glucose; D-Fructose 6-phosphate; Sucrose; D-Glucose 6-phosphate; D-Fructose; D-Glucose 1-phosphate; Cellobiose; Maltose; Isomaltose; Starch; Dextran; GDP-glucose; ADP-glucose; CDP-glucose; beta-D-Glucose 1-phosphate; alpha,alpha'-Trehalose 6-phosphate; Amylose; Dextrin; Cellulose; beta-D-Glucoside; 1,3-beta-D-Glucan; Cyclomaltodextrin; alpha,alpha-Trehalose; alpha-D-Glucose 1,6-bisphosphate; Levanbiose; Cellodextrin; Maltodextrin; Sucrose 6'-phosphate; Maltose 6'-phosphate; (2,1-beta-D-Fructosyl)n; 6-Phospho-beta-D-glucosyl-(1,4)-D-glucose; 3-Ketosucrose; Levan; 1-alpha-D-[(1->4)-alpha-D-Glucosyl](n-1)-alpha-D-glucopyranoside; Sucrose 6-phosphate; alpha-Maltose 1-phosphate

[Modules complete in this genome]
  Trehalose biosynthesis, D-glucose-1P => trehalose (M00565)
  Glycogen biosynthesis, glucose-1P => glycogen/starch (M00854)

[Related pathways]
  Glycolysis / Gluconeogenesis; Amino sugar and nucleotide sugar metabolism
